Cell Envelope Biosynthesis in Noviherbaspirillum denitrificans TSA40
Subsystem of EMBL GEMs Noviherbaspirillum denitrificans TSA40, a genome-scale metabolic model of Noviherbaspirillum denitrificans TSA40. It holds 119 reactions and 58 genes.
The model file names no subsystems; reactions are grouped by the subsystem or pathway that their identifiers have in BiGG, VMH, KEGG or MetaCyc, so a group may be only a fragment of its pathway.

- Acetoacetyl-ACP + H+ + Nicotinamide adenine dinucleotide phosphate - reduced <-> (3R)-3-Hydroxyacyl-[acyl-carrier protein] + Nicotinamide adenine dinucleotide phosphate in the cytosol. 3-oxoacyl-[acyl-carrier-protein] reductase (n-C4:0) (EC 1.1.1.100), encoded by WP_088706450.1 or WP_088708491.1 or WP_088708934.1 or WP_088709134.1 or WP_088709389.1.
- (3R)-3-Hydroxyacyl-[acyl-carrier protein] -> But-2-enoyl-[acyl-carrier protein] + H2O in the cytosol. 3-hydroxyacyl-[acyl-carrier-protein] dehydratase (n-C4:0) (EC 4.2.1.58), encoded by WP_088709003.1.
- But-2-enoyl-[acyl-carrier protein] + H+ + Nicotinamide adenine dinucleotide - reduced -> Butyryl-ACP (n-C4:0ACP) + Nicotinamide adenine dinucleotide in the cytosol. Enoyl-[acyl-carrier-protein] reductase (NADH) (n-C4:0) (EC 2.3.1.-), encoded by WP_088706343.1 or WP_088706648.1 or WP_088707537.1.
- Butyryl-ACP (n-C4:0ACP) + H+ + Malonyl-[acyl-carrier protein] -> 3-Oxohexanoyl-[acyl-carrier protein] + Acyl carrier protein + CO2 in the cytosol. 3-oxoacyl-[acyl-carrier-protein] synthase (n-C6:0) (EC 2.3.1.86), encoded by WP_088709573.1.
- 3-Oxohexanoyl-[acyl-carrier protein] + H+ + Nicotinamide adenine dinucleotide phosphate - reduced <-> (R)-3-Hydroxyhexanoyl-[acyl-carrier protein] + Nicotinamide adenine dinucleotide phosphate in the cytosol. 3-oxoacyl-[acyl-carrier-protein] reductase (n-C6:0) (EC 2.3.1.86), encoded by WP_088706450.1 or WP_088708491.1 or WP_088708934.1 or WP_088709134.1 or WP_088709389.1.
- (R)-3-Hydroxyhexanoyl-[acyl-carrier protein] -> H2O + Trans-Hex-2-enoyl-[acyl-carrier protein] in the cytosol. 3-hydroxyacyl-[acyl-carrier-protein] dehydratase (n-C6:0) (EC 4.2.1.59), encoded by WP_088709003.1.
- H+ + Nicotinamide adenine dinucleotide - reduced + Trans-Hex-2-enoyl-[acyl-carrier protein] -> Hexanoyl-ACP (n-C6:0ACP) + Nicotinamide adenine dinucleotide in the cytosol. Enoyl-[acyl-carrier-protein] reductase (NADH) (n-C6:0) (EC 2.3.1.-), encoded by WP_088706343.1 or WP_088706648.1 or WP_088707537.1.
- H+ + Hexanoyl-ACP (n-C6:0ACP) + Malonyl-[acyl-carrier protein] -> 3-Oxooctanoyl-[acyl-carrier protein] + Acyl carrier protein + CO2 in the cytosol. 3-oxoacyl-[acyl-carrier-protein] synthase (n-C8:0) (EC 2.3.1.86), encoded by WP_088709573.1.
- 3-Oxooctanoyl-[acyl-carrier protein] + H+ + Nicotinamide adenine dinucleotide phosphate - reduced <-> (R)-3-Hydroxyoctanoyl-[acyl-carrier protein] + Nicotinamide adenine dinucleotide phosphate in the cytosol. 3-oxoacyl-[acyl-carrier-protein] reductase (n-C8:0) (EC 2.3.1.86), encoded by WP_088706450.1 or WP_088708491.1 or WP_088708934.1 or WP_088709134.1 or WP_088709389.1.
- (R)-3-Hydroxyoctanoyl-[acyl-carrier protein] -> H2O + Trans-Oct-2-enoyl-[acyl-carrier protein] in the cytosol. 3-hydroxyacyl-[acyl-carrier-protein] dehydratase (n-C8:0) (EC 4.2.1.59), encoded by WP_088709003.1.
- H+ + Nicotinamide adenine dinucleotide - reduced + Trans-Oct-2-enoyl-[acyl-carrier protein] -> Nicotinamide adenine dinucleotide + Octanoyl-ACP (n-C8:0ACP) in the cytosol. Enoyl-[acyl-carrier-protein] reductase (NADH) (n-C8:0) (EC 2.3.1.-), encoded by WP_088706343.1 or WP_088706648.1 or WP_088707537.1.
- H+ + Malonyl-[acyl-carrier protein] + Octanoyl-ACP (n-C8:0ACP) -> 3-Oxodecanoyl-[acyl-carrier protein] + Acyl carrier protein + CO2 in the cytosol. 3-oxoacyl-[acyl-carrier-protein] synthase (n-C10:0) (EC 2.3.1.86), encoded by WP_088709573.1.
- 3-Oxodecanoyl-[acyl-carrier protein] + H+ + Nicotinamide adenine dinucleotide phosphate - reduced <-> (R)-3-Hydroxydecanoyl-[acyl-carrier protein] + Nicotinamide adenine dinucleotide phosphate in the cytosol. 3-oxoacyl-[acyl-carrier-protein] reductase (n-C10:0) (EC 2.3.1.86), encoded by WP_088706450.1 or WP_088708491.1 or WP_088708934.1 or WP_088709134.1 or WP_088709389.1.
- (R)-3-Hydroxydecanoyl-[acyl-carrier protein] -> H2O + Trans-Dec-2-enoyl-[acyl-carrier protein] in the cytosol. 3-hydroxyacyl-[acyl-carrier-protein] dehydratase (n-C10:0) (EC 4.2.1.59), encoded by WP_088709003.1.
- H+ + Nicotinamide adenine dinucleotide - reduced + Trans-Dec-2-enoyl-[acyl-carrier protein] -> Decanoyl-ACP (n-C10:0ACP) + Nicotinamide adenine dinucleotide in the cytosol. Enoyl-[acyl-carrier-protein] reductase (NADH) (n-C10:0) (EC 2.3.1.-), encoded by WP_088706343.1 or WP_088706648.1 or WP_088707537.1.
- Decanoyl-ACP (n-C10:0ACP) + H+ + Malonyl-[acyl-carrier protein] -> 3-Oxododecanoyl-[acyl-carrier protein] + Acyl carrier protein + CO2 in the cytosol. 3-oxoacyl-[acyl-carrier-protein] synthase (n-C12:0) (EC 2.3.1.86), encoded by WP_088709573.1.
- 3-Oxododecanoyl-[acyl-carrier protein] + H+ + Nicotinamide adenine dinucleotide phosphate - reduced <-> (R)-3-Hydroxydodecanoyl-[acyl-carrier protein] + Nicotinamide adenine dinucleotide phosphate in the cytosol. 3-oxoacyl-[acyl-carrier-protein] reductase (n-C12:0) (EC 2.3.1.86), encoded by WP_088706450.1 or WP_088708491.1 or WP_088708934.1 or WP_088709134.1 or WP_088709389.1.
- (R)-3-Hydroxydodecanoyl-[acyl-carrier protein] -> H2O + Trans-Dodec-2-enoyl-[acyl-carrier protein] in the cytosol. 3-hydroxyacyl-[acyl-carrier-protein] dehydratase (n-C12:0) (EC 4.2.1.59), encoded by WP_088709003.1.
- H+ + Nicotinamide adenine dinucleotide - reduced + Trans-Dodec-2-enoyl-[acyl-carrier protein] -> Dodecanoyl-ACP (n-C12:0ACP) + Nicotinamide adenine dinucleotide in the cytosol. Enoyl-[acyl-carrier-protein] reductase (NADH) (n-C12:0) (EC 2.3.1.-), encoded by WP_088706343.1 or WP_088706648.1 or WP_088707537.1.
- Dodecanoyl-ACP (n-C12:0ACP) + H+ + Malonyl-[acyl-carrier protein] -> 3-Oxotetradecanoyl-[acyl-carrier protein] + Acyl carrier protein + CO2 in the cytosol. 3-oxoacyl-[acyl-carrier-protein] synthase (n-C14:0) (EC 2.3.1.86), encoded by WP_088709573.1.
- 3-Oxotetradecanoyl-[acyl-carrier protein] + H+ + Nicotinamide adenine dinucleotide phosphate - reduced <-> (R)-3-Hydroxytetradecanoyl-[acyl-carrier protein] + Nicotinamide adenine dinucleotide phosphate in the cytosol. 3-oxoacyl-[acyl-carrier-protein] reductase (n-C14:0) (EC 2.3.1.86), encoded by WP_088706450.1 or WP_088708491.1 or WP_088708934.1 or WP_088709134.1 or WP_088709389.1.
- (R)-3-Hydroxytetradecanoyl-[acyl-carrier protein] -> H2O + Trans-Tetradec-2-enoyl-[acyl-carrier protein] in the cytosol. 3-hydroxyacyl-[acyl-carrier-protein] dehydratase (n-C14:0) (EC 4.2.1.59), encoded by WP_088709003.1.
- H+ + Nicotinamide adenine dinucleotide - reduced + Trans-Tetradec-2-enoyl-[acyl-carrier protein] -> Myristoyl-ACP (n-C14:0ACP) + Nicotinamide adenine dinucleotide in the cytosol. Enoyl-[acyl-carrier-protein] reductase (NADH) (n-C14:0) (EC 2.3.1.-), encoded by WP_088706343.1 or WP_088706648.1 or WP_088707537.1.
- H+ + Malonyl-[acyl-carrier protein] + Myristoyl-ACP (n-C14:0ACP) -> 3-Oxohexadecanoyl-[acyl-carrier protein] + Acyl carrier protein + CO2 in the cytosol. 3-oxoacyl-[acyl-carrier-protein] synthase (n-C16:0) (EC 2.3.1.86), encoded by WP_088709573.1.
- 3-Oxohexadecanoyl-[acyl-carrier protein] + H+ + Nicotinamide adenine dinucleotide phosphate - reduced <-> R-3-hydroxypalmitoyl-[acyl-carrier protein] + Nicotinamide adenine dinucleotide phosphate in the cytosol. 3-oxoacyl-[acyl-carrier-protein] reductase (n-C16:0) (EC 2.3.1.86), encoded by WP_088706450.1 or WP_088708491.1 or WP_088708934.1 or WP_088709134.1 or WP_088709389.1.
- R-3-hydroxypalmitoyl-[acyl-carrier protein] -> H2O + Trans-Hexadec-2-enoyl-[acyl-carrier protein] in the cytosol. 3-hydroxyacyl-[acyl-carrier-protein] dehydratase (n-C16:0) (EC 4.2.1.59), encoded by WP_088709003.1.
- H+ + Nicotinamide adenine dinucleotide - reduced + Trans-Hexadec-2-enoyl-[acyl-carrier protein] -> Nicotinamide adenine dinucleotide + Palmitoyl-ACP (n-C16:0ACP) in the cytosol. Enoyl-[acyl-carrier-protein] reductase (NADH) (n-C16:0) (EC 1.3.1.9), encoded by WP_088706343.1 or WP_088706648.1 or WP_088707537.1.
- H+ + Malonyl-[acyl-carrier protein] + Palmitoyl-ACP (n-C16:0ACP) -> 3-Oxooctadecanoyl-[acyl-carrier protein] + Acyl carrier protein + CO2 in the cytosol. 3-oxoacyl-[acyl-carrier-protein] synthase (n-C18:0) (EC 2.3.1.41), encoded by WP_088709573.1.
- 3-Oxooctadecanoyl-[acyl-carrier protein] + H+ + Nicotinamide adenine dinucleotide phosphate - reduced <-> (R)-3-Hydroxyoctadecanoyl-[acyl-carrier protein] + Nicotinamide adenine dinucleotide phosphate in the cytosol. 3-oxoacyl-[acyl-carrier-protein] reductase (n-C18:0) (EC 1.1.1.100), encoded by WP_088706450.1 or WP_088708491.1 or WP_088708934.1 or WP_088709134.1 or WP_088709389.1.
- (R)-3-Hydroxyoctadecanoyl-[acyl-carrier protein] -> H2O + Trans-octadec-2-enoyl-[acyl-carrier protein] in the cytosol. 3-hydroxyacyl-[acyl-carrier-protein] dehydratase (n-C18:0) (EC 4.2.1.61), encoded by WP_088709003.1.
- H+ + Nicotinamide adenine dinucleotide - reduced + Trans-octadec-2-enoyl-[acyl-carrier protein] -> Nicotinamide adenine dinucleotide + Octadecanoyl-ACP (n-C18:0ACP) in the cytosol. Enoyl-[acyl-carrier-protein] reductase (NADH) (n-C18:0) (EC 1.3.1.9), encoded by WP_088706343.1 or WP_088706648.1 or WP_088707537.1.
- H+ + Nicotinamide adenine dinucleotide phosphate - reduced + Trans-octadec-2-enoyl-[acyl-carrier protein] -> Nicotinamide adenine dinucleotide phosphate + Octadecanoyl-ACP (n-C18:0ACP) in the cytosol. Enoyl-[acyl-carrier-protein] reductase (NADPH) (n-C18:0) (EC 1.3.1.10), encoded by WP_088706648.1 or WP_088707537.1.
- Acyl carrier protein + ATP + Tetradecanoate (n-C14:0) -> AMP + Myristoyl-ACP (n-C14:0ACP) + Diphosphate in the cytosol. Acyl-[acyl-carrier-protein] synthetase (n-C14:0) (EC 6.2.1.20), encoded by WP_088709786.1.
- Acyl carrier protein + ATP + Tetradecenoate (n-C14:1) -> AMP + Diphosphate + Cis-tetradec-7-enoyl-[acyl-carrier protein] (n-C14:1) in the cytosol. Acyl-[acyl-carrier-protein] synthetase  (n-C14:1) (EC 6.2.1.20), encoded by WP_088709786.1.
- H+ + Malonyl-[acyl-carrier protein] + Cis-tetradec-7-enoyl-[acyl-carrier protein] (n-C14:1) -> 3-oxo-cis-palm-9-eoyl-[acyl-carrier protein] + Acyl carrier protein + CO2 in the cytosol. 3-oxoacyl-[acyl-carrier-protein] synthase (n-C16:1) (EC 2.3.1.41), encoded by WP_088709573.1.
- 3-oxo-cis-palm-9-eoyl-[acyl-carrier protein] + H+ + Nicotinamide adenine dinucleotide phosphate - reduced -> (R)-3-hydroxy-cis-palm-9-eoyl-[acyl-carrier protein] + Nicotinamide adenine dinucleotide phosphate in the cytosol. 3-oxoacyl-[acyl-carrier-protein] reductase (n-C16:1) (EC 1.1.1.100), encoded by WP_088706450.1 or WP_088708491.1 or WP_088708934.1 or WP_088709134.1 or WP_088709389.1.
- (R)-3-hydroxy-cis-palm-9-eoyl-[acyl-carrier protein] -> H2O + Trans-3-cis-9-palmitoleoyl-[acyl-carrier protein] in the cytosol. 3-hydroxyacyl-[acyl-carrier-protein] dehydratase (n-C16:1) (EC 4.2.1.61), encoded by WP_088709003.1.
- H+ + Nicotinamide adenine dinucleotide - reduced + Trans-3-cis-9-palmitoleoyl-[acyl-carrier protein] -> Cis-hexadec-9-enoyl-[acyl-carrier protein] (n-C16:1) + Nicotinamide adenine dinucleotide in the cytosol. Enoyl-[acyl-carrier-protein] reductase (NADH) (n-C16:1) (EC 1.3.1.9), encoded by WP_088706343.1 or WP_088706648.1 or WP_088707537.1.
- H+ + Cis-hexadec-9-enoyl-[acyl-carrier protein] (n-C16:1) + Malonyl-[acyl-carrier protein] -> 3-oxo-cis-vacc-11-enoyl-[acyl-carrier protein] + Acyl carrier protein + CO2 in the cytosol. 3-oxoacyl-[acyl-carrier-protein] synthase (n-C18:1) (EC 2.3.1.179), encoded by WP_088709573.1.
- 3-oxo-cis-vacc-11-enoyl-[acyl-carrier protein] + H+ + Nicotinamide adenine dinucleotide phosphate - reduced -> (R)-3-hydroxy-cis-vacc-11-enoyl-[acyl-carrier protein] + Nicotinamide adenine dinucleotide phosphate in the cytosol. 3-oxoacyl-[acyl-carrier-protein] reductase (n-C18:1) (EC 1.1.1.100), encoded by WP_088706450.1 or WP_088708491.1 or WP_088708934.1 or WP_088709134.1 or WP_088709389.1.
- (R)-3-hydroxy-cis-vacc-11-enoyl-[acyl-carrier protein] -> H2O + Trans-3-cis-11-vacceoyl-[acyl-carrier protein] in the cytosol. 3-hydroxyacyl-[acyl-carrier-protein] dehydratase (n-C18:1) (EC 4.2.1.61), encoded by WP_088709003.1.
- H+ + Nicotinamide adenine dinucleotide - reduced + Trans-3-cis-11-vacceoyl-[acyl-carrier protein] -> Nicotinamide adenine dinucleotide + Cis-octadec-11-enoyl-[acyl-carrier protein] (n-C18:1) in the cytosol. Enoyl-[acyl-carrier-protein] reductase (NADH) (n-C18:1) (EC 1.3.1.9), encoded by WP_088706343.1 or WP_088706648.1 or WP_088707537.1.
- H+ + Nicotinamide adenine dinucleotide phosphate - reduced + Trans-3-cis-11-vacceoyl-[acyl-carrier protein] -> Nicotinamide adenine dinucleotide phosphate + Cis-octadec-11-enoyl-[acyl-carrier protein] (n-C18:1) in the cytosol. Enoyl-[acyl-carrier-protein] reductase (NADPH) (n-C18:1) (EC 1.3.1.10), encoded by WP_088706648.1 or WP_088707537.1.
- Acyl carrier protein + ATP + Hexadecanoate (n-C16:0) -> AMP + Palmitoyl-ACP (n-C16:0ACP) + Diphosphate in the cytosol. Acyl-[acyl-carrier-protein] synthetase  (n-C16:0) (EC 6.2.1.20), encoded by WP_088709786.1.
- Acyl carrier protein + ATP + Hexadecenoate (n-C16:1) -> AMP + Cis-hexadec-9-enoyl-[acyl-carrier protein] (n-C16:1) + Diphosphate in the cytosol. Acyl-[acyl-carrier-protein] synthetase  (n-C16:1), encoded by WP_088709786.1.
- Acyl carrier protein + ATP + Octadecenoate (n-C18:1) -> AMP + Cis-octadec-11-enoyl-[acyl-carrier protein] (n-C18:1) + Diphosphate in the cytosol. Acyl-[acyl-carrier-protein] synthetase  (n-C18:1), encoded by WP_088709786.1.
- Acyl carrier protein + ATP + Octadecanoate (n-C18:0) -> AMP + Octadecanoyl-ACP (n-C18:0ACP) + Diphosphate in the cytosol. Acyl-[acyl-carrier-protein] synthetase  (n-C18:0) (EC 6.2.1.20), encoded by WP_088709786.1.
- Acyl carrier protein + ATP + Dodecanoate (n-C12:0) -> AMP + Dodecanoyl-ACP (n-C12:0ACP) + Diphosphate in the cytosol. Acyl-[acyl-carrier-protein] synthetase  (n-C12:0) (EC 6.2.1.), encoded by WP_088709786.1.
- Acyl carrier protein + ATP + Decanoate (n-C10:0) -> AMP + Decanoyl-ACP (n-C10:0ACP) + Diphosphate in the cytosol. Acyl-[acyl-carrier-protein] synthetase  (n-C10:0) (EC 6.2.1.20), encoded by WP_088709786.1.
- Acyl carrier protein + ATP + Octanoate (n-C8:0) -> AMP + Octanoyl-ACP (n-C8:0ACP) + Diphosphate in the cytosol. Acyl-[acyl-carrier-protein] synthetase  (n-C8:0) (EC 6.2.1.), encoded by WP_088709786.1.
- H+ + Nicotinamide adenine dinucleotide phosphate - reduced + Trans-3-cis-9-palmitoleoyl-[acyl-carrier protein] -> Cis-hexadec-9-enoyl-[acyl-carrier protein] (n-C16:1) + Nicotinamide adenine dinucleotide phosphate in the cytosol. Enoyl-[acyl-carrier-protein] reductase (NADPH) (n-C16:1) (EC 1.3.1.10), encoded by WP_088706648.1 or WP_088707537.1.
- H+ + Nicotinamide adenine dinucleotide phosphate - reduced + Trans-Hexadec-2-enoyl-[acyl-carrier protein] -> Nicotinamide adenine dinucleotide phosphate + Palmitoyl-ACP (n-C16:0ACP) in the cytosol. Enoyl-[acyl-carrier-protein] reductase (NADPH) (n-C16:0) (EC 1.3.1.10), encoded by WP_088706648.1 or WP_088707537.1.
- H+ + Nicotinamide adenine dinucleotide phosphate - reduced + Trans-Tetradec-2-enoyl-[acyl-carrier protein] -> Myristoyl-ACP (n-C14:0ACP) + Nicotinamide adenine dinucleotide phosphate in the cytosol. Enoyl-[acyl-carrier-protein] reductase (NADPH) (n-C14:0) (EC 2.3.1.86), encoded by WP_088706648.1 or WP_088707537.1.
- H+ + Nicotinamide adenine dinucleotide phosphate - reduced + Trans-Dodec-2-enoyl-[acyl-carrier protein] -> Dodecanoyl-ACP (n-C12:0ACP) + Nicotinamide adenine dinucleotide phosphate in the cytosol. Enoyl-[acyl-carrier-protein] reductase (NADPH) (n-C12:0) (EC 2.3.1.86), encoded by WP_088706648.1 or WP_088707537.1.
- H+ + Nicotinamide adenine dinucleotide phosphate - reduced + Trans-Dec-2-enoyl-[acyl-carrier protein] -> Decanoyl-ACP (n-C10:0ACP) + Nicotinamide adenine dinucleotide phosphate in the cytosol. Enoyl-[acyl-carrier-protein] reductase (NADPH) (n-C10:0) (EC 2.3.1.86), encoded by WP_088706648.1 or WP_088707537.1.
- Trans-Dec-2-enoyl-[acyl-carrier protein] <-> Cis-dec-3-enoyl-[acyl-carrier protein] (n-C10:1) in the cytosol. Trans-2-decenoyl-ACP isomerase, encoded by WP_088709003.1.
- Cis-dec-3-enoyl-[acyl-carrier protein] (n-C10:1) + H+ + Malonyl-[acyl-carrier protein] -> 3-oxo-cis-dodec-5-enoyl-[acyl-carrier protein] + Acyl carrier protein + CO2 in the cytosol. 3-oxoacyl-[acyl-carrier-protein] synthase (n-C12:1) (EC 2.3.1.41), encoded by WP_088709573.1.
- 3-oxo-cis-dodec-5-enoyl-[acyl-carrier protein] + H+ + Nicotinamide adenine dinucleotide phosphate - reduced -> (R)-3-hydroxy-cis-dodec-5-enoyl-[acyl-carrier protein] + Nicotinamide adenine dinucleotide phosphate in the cytosol. 3-oxoacyl-[acyl-carrier-protein] reductase (n-C12:1) (EC 1.1.1.100), encoded by WP_088706450.1 or WP_088708491.1 or WP_088708934.1 or WP_088709134.1 or WP_088709389.1.
- (R)-3-hydroxy-cis-dodec-5-enoyl-[acyl-carrier protein] -> H2O + Trans-3-cis-5-dodecenoyl-[acyl-carrier protein] in the cytosol. 3-hydroxyacyl-[acyl-carrier-protein] dehydratase (n-C12:1) (EC 4.2.1.61), encoded by WP_088709003.1.
- H+ + Nicotinamide adenine dinucleotide - reduced + Trans-3-cis-5-dodecenoyl-[acyl-carrier protein] -> Cis-dodec-5-enoyl-[acyl-carrier protein] (n-C12:1) + Nicotinamide adenine dinucleotide in the cytosol. Enoyl-[acyl-carrier-protein] reductase (NADH) (n-C12:1) (EC 1.3.1.9), encoded by WP_088706343.1 or WP_088706648.1 or WP_088707537.1.
- Cis-dodec-5-enoyl-[acyl-carrier protein] (n-C12:1) + H+ + Malonyl-[acyl-carrier protein] -> 3-oxo-cis-myristol-7-eoyl-[acyl-carrier protein] + Acyl carrier protein + CO2 in the cytosol. 3-oxoacyl-[acyl-carrier-protein] synthase (n-C14:1) (EC 2.3.1.41), encoded by WP_088709573.1.
- 3-oxo-cis-myristol-7-eoyl-[acyl-carrier protein] + H+ + Nicotinamide adenine dinucleotide phosphate - reduced -> (R)-3-hydroxy-cis-myristol-7-eoyl-[acyl-carrier protein] + Nicotinamide adenine dinucleotide phosphate in the cytosol. 3-oxoacyl-[acyl-carrier-protein] reductase (n-C14:1) (EC 1.1.1.100), encoded by WP_088706450.1 or WP_088708491.1 or WP_088708934.1 or WP_088709134.1 or WP_088709389.1.
- (R)-3-hydroxy-cis-myristol-7-eoyl-[acyl-carrier protein] -> H2O + Trans-3-cis-7-myristoleoyl-[acyl-carrier protein] in the cytosol. 3-hydroxyacyl-[acyl-carrier-protein] dehydratase (n-C14:1) (EC 4.2.1.61), encoded by WP_088709003.1.
- H+ + Nicotinamide adenine dinucleotide - reduced + Trans-3-cis-7-myristoleoyl-[acyl-carrier protein] -> Nicotinamide adenine dinucleotide + Cis-tetradec-7-enoyl-[acyl-carrier protein] (n-C14:1) in the cytosol. Enoyl-[acyl-carrier-protein] reductase (NADH) (n-C14:1) (EC 1.3.1.9), encoded by WP_088706343.1 or WP_088706648.1 or WP_088707537.1.
- H+ + Nicotinamide adenine dinucleotide phosphate - reduced + Trans-3-cis-7-myristoleoyl-[acyl-carrier protein] -> Nicotinamide adenine dinucleotide phosphate + Cis-tetradec-7-enoyl-[acyl-carrier protein] (n-C14:1) in the cytosol. Enoyl-[acyl-carrier-protein] reductase (NADPH) (n-C14:1) (EC 1.3.1.10), encoded by WP_088706648.1 or WP_088707537.1.
- H+ + Nicotinamide adenine dinucleotide phosphate - reduced + Trans-3-cis-5-dodecenoyl-[acyl-carrier protein] -> Cis-dodec-5-enoyl-[acyl-carrier protein] (n-C12:1) + Nicotinamide adenine dinucleotide phosphate in the cytosol. Enoyl-[acyl-carrier-protein] reductase (NADPH) (n-C12:1) (EC 1.3.1.10), encoded by WP_088706648.1 or WP_088707537.1.
- H+ + Nicotinamide adenine dinucleotide phosphate - reduced + Trans-Oct-2-enoyl-[acyl-carrier protein] -> Nicotinamide adenine dinucleotide phosphate + Octanoyl-ACP (n-C8:0ACP) in the cytosol. Enoyl-[acyl-carrier-protein] reductase (NADPH) (n-C8:0) (EC 2.3.1.86), encoded by WP_088706648.1 or WP_088707537.1.
- H+ + Nicotinamide adenine dinucleotide phosphate - reduced + Trans-Hex-2-enoyl-[acyl-carrier protein] -> Hexanoyl-ACP (n-C6:0ACP) + Nicotinamide adenine dinucleotide phosphate in the cytosol. Enoyl-[acyl-carrier-protein] reductase (NADPH) (n-C6:0) (EC 2.3.1.86), encoded by WP_088706648.1 or WP_088707537.1.
- But-2-enoyl-[acyl-carrier protein] + H+ + Nicotinamide adenine dinucleotide phosphate - reduced -> Butyryl-ACP (n-C4:0ACP) + Nicotinamide adenine dinucleotide phosphate in the cytosol. Enoyl-[acyl-carrier-protein] reductase (NADPH) (n-C4:0) (EC 2.3.1.86), encoded by WP_088706648.1 or WP_088707537.1.
- 2 D-Alanine + ATP <-> ADP + D-Alanyl-D-alanine + H+ + Phosphate in the cytosol. D-alanine-D-alanine ligase (reversible) (EC 6.3.2.4), encoded by WP_088706200.1 or WP_088709632.1.
- D-Alanyl-D-alanine + ATP + UDP-N-acetylmuramoyl-L-alanyl-D-gamma-glutamyl-meso-2,6-diaminopimelate -> ADP + H+ + Phosphate + UDP-N-acetylmuramoyl-L-alanyl-D-glutamyl-meso-2,6-diaminopimeloyl-D-alanyl-D-alanine in the cytosol. UDP-N-acetylmuramoyl-L-alanyl-D-glutamyl-meso-2,6-diaminopimeloyl-D-alanyl-D-alanine synthetase (EC 6.3.2.10), encoded by WP_088707599.1.
- Undecaprenyl phosphate + UDP-N-acetylmuramoyl-L-alanyl-D-glutamyl-meso-2,6-diaminopimeloyl-D-alanyl-D-alanine -> Undecaprenyl-diphospho-N-acetylmuramoyl-L-alanyl-D-glutamyl-meso-2,6-diaminopimeloyl-D-alanyl-D-alanine + UMP in the cytosol. Phospho-N-acetylmuramoyl-pentapeptide-transferase (meso-2,6-diaminopimelate) (EC 2.7.8.13), encoded by WP_088707600.1.
- UDP-N-acetyl-D-glucosamine + Undecaprenyl-diphospho-N-acetylmuramoyl-L-alanyl-D-glutamyl-meso-2,6-diaminopimeloyl-D-alanyl-D-alanine -> H+ + Undecaprenyl-diphospho-N-acetylmuramoyl-(N-acetylglucosamine)-L-ala-D-glu-meso-2,6-diaminopimeloyl-D-ala-D-ala + UDP in the cytosol. UDP-N-acetylglucosamine-N-acetylmuramyl-(pentapeptide)pyrophosphoryl-undecaprenol N-acetylglucosamine transferase (EC 2.4.1.227), encoded by WP_088707602.1.
- ATP [cytosol] + Coenzyme A [cytosol] + Decanoate (n-C10:0) [periplasm] + H+ [periplasm] -> AMP [cytosol] + Decanoyl-CoA (n-C10:0CoA) [cytosol] + H+ [cytosol] + Diphosphate [cytosol]. Fatty-acid-CoA ligase (decanoate transport via vectoral Co-A coupling), encoded by WP_088705939.1 or WP_088706187.1 or WP_088706888.1 or WP_088707037.1 or WP_088708753.1 or WP_088708859.1 or WP_088710016.1 or WP_088710168.1.
- Decanoyl-CoA (n-C10:0CoA) + H2O -> Coenzyme A + Decanoate (n-C10:0) + H+ in the cytosol. Fatty-acid-CoA thioesterase (decanoate) (EC 3.1.2.2), encoded by WP_088709091.1.
- ATP [cytosol] + Coenzyme A [cytosol] + Dodecanoate (n-C12:0) [periplasm] + H+ [periplasm] -> AMP [cytosol] + Dodecanoyl-CoA (n-C12:0CoA) [cytosol] + H+ [cytosol] + Diphosphate [cytosol]. Fatty-acid-CoA ligase (dodecanoate transport via vectoral Co-A coupling), encoded by WP_088705939.1 or WP_088706187.1 or WP_088706888.1 or WP_088707037.1 or WP_088708753.1 or WP_088708859.1 or WP_088710016.1 or WP_088710168.1.
- Dodecanoyl-CoA (n-C12:0CoA) + H2O -> Coenzyme A + Dodecanoate (n-C12:0) + H+ in the cytosol. Fatty-acid-CoA thioesterase (dodecanoate) (EC 3.1.2.2), encoded by WP_088709091.1.
- ATP [cytosol] + Coenzyme A [cytosol] + H+ [periplasm] + Tetradecanoate (n-C14:0) [periplasm] -> AMP [cytosol] + H+ [cytosol] + Diphosphate [cytosol] + Tetradecanoyl-CoA (n-C14:0CoA) [cytosol]. Fatty-acid-CoA ligase (tetradecanoate transport via vectoral Co-A coupling), encoded by WP_088705939.1 or WP_088706187.1 or WP_088706888.1 or WP_088707037.1 or WP_088708753.1 or WP_088708859.1 or WP_088710016.1 or WP_088710168.1.
- H2O + Tetradecanoyl-CoA (n-C14:0CoA) -> Coenzyme A + H+ + Tetradecanoate (n-C14:0) in the cytosol. Fatty-acid-CoA thioesterase (tetradecanoate) (EC 3.1.2.2), encoded by WP_088706448.1 or WP_088709091.1.
- ATP [cytosol] + Coenzyme A [cytosol] + H+ [periplasm] + Tetradecenoate (n-C14:1) [periplasm] -> AMP [cytosol] + H+ [cytosol] + Diphosphate [cytosol] + Tetradecenoyl-CoA (n-C14:1CoA) [cytosol]. Fatty-acid-CoA ligase (tetradecenoate transport via vectoral Co-A coupling), encoded by WP_088705939.1 or WP_088706187.1 or WP_088707037.1 or WP_088708753.1 or WP_088708859.1 or WP_088710016.1.
- H2O + Tetradecenoyl-CoA (n-C14:1CoA) -> Coenzyme A + H+ + Tetradecenoate (n-C14:1) in the cytosol. Fatty-acid-CoA thioesterase (tetradecenoate), encoded by WP_088709091.1.
- ATP [cytosol] + Coenzyme A [cytosol] + H+ [periplasm] + Hexadecanoate (n-C16:0) [periplasm] -> AMP [cytosol] + H+ [cytosol] + Palmitoyl-CoA (n-C16:0CoA) [cytosol] + Diphosphate [cytosol]. Fatty-acid-CoA ligase (hexadecanoate transport via vectoral Co-A coupling), encoded by WP_088705939.1 or WP_088706187.1 or WP_088706888.1 or WP_088707037.1 or WP_088708753.1 or WP_088708859.1 or WP_088710016.1 or WP_088710168.1.
- H2O + Palmitoyl-CoA (n-C16:0CoA) -> Coenzyme A + H+ + Hexadecanoate (n-C16:0) in the cytosol. Fatty-acid-CoA thioesterase (hexadecanoate) (EC 3.1.2.22), encoded by WP_088706448.1 or WP_088709091.1.
- ATP [cytosol] + Coenzyme A [cytosol] + H+ [periplasm] + Hexadecenoate (n-C16:1) [periplasm] -> AMP [cytosol] + H+ [cytosol] + Hexadecenoyl-CoA (n-C16:1CoA) [cytosol] + Diphosphate [cytosol]. Fatty-acid-CoA ligase (hexadecenoate transport via vectoral Co-A coupling), encoded by WP_088705939.1 or WP_088706187.1 or WP_088707037.1 or WP_088708753.1 or WP_088708859.1 or WP_088710016.1.
- H2O + Hexadecenoyl-CoA (n-C16:1CoA) -> Coenzyme A + H+ + Hexadecenoate (n-C16:1) in the cytosol. Fatty-acid-CoA thioesterase (hexadecenoate), encoded by WP_088706448.1 or WP_088709091.1.
- ATP [cytosol] + Coenzyme A [cytosol] + H+ [periplasm] + Octadecanoate (n-C18:0) [periplasm] -> AMP [cytosol] + H+ [cytosol] + Diphosphate [cytosol] + Stearoyl-CoA (n-C18:0CoA) [cytosol]. Fatty-acid-CoA ligase (octadecanoate transport via vectoral Co-A coupling), encoded by WP_088705939.1 or WP_088706187.1 or WP_088707037.1 or WP_088708753.1 or WP_088708859.1 or WP_088710016.1.
- H2O + Stearoyl-CoA (n-C18:0CoA) -> Coenzyme A + H+ + Octadecanoate (n-C18:0) in the cytosol. Fatty-acid-CoA thioesterase (octadecanoate) (EC 3.1.2.2), encoded by WP_088709091.1.
- ATP [cytosol] + Coenzyme A [cytosol] + H+ [periplasm] + Octadecenoate (n-C18:1) [periplasm] -> AMP [cytosol] + H+ [cytosol] + Octadecenoyl-CoA (n-C18:1CoA) [cytosol] + Diphosphate [cytosol]. Fatty-acid-CoA ligase (octadecenoate transport via vectoral Co-A coupling), encoded by WP_088705939.1 or WP_088706187.1 or WP_088707037.1 or WP_088708753.1 or WP_088708859.1 or WP_088710016.1.
- H2O + Octadecenoyl-CoA (n-C18:1CoA) -> Coenzyme A + H+ + Octadecenoate (n-C18:1) in the cytosol. Fatty-acid-CoA thioesterase (octadecenoate), encoded by WP_088709091.1.
- ATP [cytosol] + Coenzyme A [cytosol] + H+ [periplasm] + Hexanoate (n-C6:0) [periplasm] -> AMP [cytosol] + H+ [cytosol] + Hexanoyl-CoA (n-C6:0CoA) [cytosol] + Diphosphate [cytosol]. Fatty-acid-CoA ligase (hexanoate transport via vectoral Co-A coupling), encoded by WP_088705939.1 or WP_088706187.1 or WP_088706888.1 or WP_088707037.1 or WP_088708753.1 or WP_088708859.1 or WP_088710016.1 or WP_088710168.1.
- H2O + Hexanoyl-CoA (n-C6:0CoA) -> Coenzyme A + H+ + Hexanoate (n-C6:0) in the cytosol. Fatty-acid-CoA thioesterase (hexanoate), encoded by WP_088709091.1.
- ATP [cytosol] + Coenzyme A [cytosol] + H+ [periplasm] + Octanoate (n-C8:0) [periplasm] -> AMP [cytosol] + H+ [cytosol] + Octanoyl-CoA (n-C8:0CoA) [cytosol] + Diphosphate [cytosol]. Fatty-acid-CoA ligase (octanoate transport via vectoral Co-A coupling), encoded by WP_088705939.1 or WP_088706187.1 or WP_088706888.1 or WP_088707037.1 or WP_088708753.1 or WP_088708859.1 or WP_088710016.1 or WP_088710168.1.
- H2O + Octanoyl-CoA (n-C8:0CoA) -> Coenzyme A + H+ + Octanoate (n-C8:0) in the cytosol. Fatty-acid-CoA thioesterase (octanoate), encoded by WP_088709091.1.
- Acetyl-CoA + D-Glucosamine 1-phosphate -> N-Acetyl-D-glucosamine 1-phosphate + Coenzyme A + H+ in the cytosol. Glucosamine-1-phosphate N-acetyltransferase (EC 2.3.1.157), encoded by WP_088707639.1.
- N-Acetyl-D-glucosamine 1-phosphate + H+ + UTP -> Diphosphate + UDP-N-acetyl-D-glucosamine in the cytosol. UDP-N-acetylglucosamine diphosphorylase (EC 2.7.7.23), encoded by WP_088707639.1.
- Phosphoenolpyruvate + UDP-N-acetyl-D-glucosamine -> Phosphate + UDP-N-acetyl-3-O-(1-carboxyvinyl)-D-glucosamine in the cytosol. UDP-N-acetylglucosamine 1-carboxyvinyltransferase (EC 2.5.1.7), encoded by WP_088706925.1.
- H+ + Nicotinamide adenine dinucleotide phosphate - reduced + UDP-N-acetyl-3-O-(1-carboxyvinyl)-D-glucosamine -> Nicotinamide adenine dinucleotide phosphate + UDP-N-acetylmuramate in the cytosol. UDP-N-acetylenolpyruvoylglucosamine reductase (EC 1.3.1.98), encoded by WP_088706617.1.
- L-Alanine + ATP + UDP-N-acetylmuramate -> ADP + H+ + Phosphate + UDP-N-acetylmuramoyl-L-alanine in the cytosol. UDP-N-acetylmuramoyl-L-alanine synthetase (EC 6.3.2.8), encoded by WP_088709758.1.
- ATP + D-Glutamate + UDP-N-acetylmuramoyl-L-alanine -> ADP + H+ + Phosphate + UDP-N-acetylmuramoyl-L-alanyl-D-glutamate in the cytosol. UDP-N-acetylmuramoyl-L-alanyl-D-glutamate synthetase (EC 6.3.2.9), encoded by WP_088709757.1.
- Meso-2,6-Diaminoheptanedioate + ATP + UDP-N-acetylmuramoyl-L-alanyl-D-glutamate -> ADP + H+ + Phosphate + UDP-N-acetylmuramoyl-L-alanyl-D-gamma-glutamyl-meso-2,6-diaminopimelate in the cytosol. UDP-N-acetylmuramoyl-L-alanyl-D-glutamyl-meso-2,6-diaminopimelate synthetase (EC 6.3.2.13), encoded by WP_088707598.1.
- CTP + D-Glucose 1-phosphate + H+ <-> Diphosphate + CDP-glucose in the cytosol. Alpha-D-glucose cytidylyltransferase (EC 2.7.7.33), encoded by WP_088708164.1.
- CDP-glucose -> H2O + CDP-4-dehydro-6-deoxy-D-glucose in the cytosol. CDP glucose 4 6 dehydratase (EC 4.2.1.45), no gene assigned.
- H+ + Nicotinamide adenine dinucleotide - reduced + CDP-4-dehydro-6-deoxy-D-glucose -> H2O + Nicotinamide adenine dinucleotide + CDP-4-dehydro-3-6-dideoxy-D-glucose in the cytosol. CDP 4 dehydro 6 deoxyglucose reductase, no gene assigned.
- H+ + Nicotinamide adenine dinucleotide - reduced + CDP-4-dehydro-3-6-dideoxy-D-glucose -> Nicotinamide adenine dinucleotide + CDP-abequose in the cytosol. CDP abequose synthase, no gene assigned.
- DTTP + D-Glucose 1-phosphate + H+ -> DTDPglucose + Diphosphate in the cytosol. Glucose-1-phosphate thymidylyltransferase (EC 2.7.7.24), encoded by WP_088706866.1 or WP_088706870.1 or WP_088708164.1 or WP_088710287.1.
- DTDPglucose -> DTDP-4-dehydro-6-deoxy-D-glucose + H2O in the cytosol. DTDPglucose 4,6-dehydratase (EC 4.2.1.46), encoded by WP_088706865.1 or WP_088706871.1 or WP_088708160.1 or WP_088708163.1 or WP_088708175.1 or WP_088710288.1.
- DTDP-4-dehydro-6-deoxy-D-glucose -> DTDP-4-dehydro-6-deoxy-L-mannose in the cytosol. DTDP-4-dehydrorhamnose 3,5-epimerase (EC 5.1.3.13), encoded by WP_088706867.1 or WP_088708162.1.
- DTDP-4-dehydro-6-deoxy-L-mannose + H+ + Nicotinamide adenine dinucleotide phosphate - reduced -> DTDP-L-rhamnose + Nicotinamide adenine dinucleotide phosphate in the cytosol. DTDP-4-dehydrorhamnose reductase (EC 1.1.1.133), encoded by WP_088706868.1.
- D-Glucose 1-phosphate + H+ + UTP -> Diphosphate + UDPglucose in the cytosol. UTP-glucose-1-phosphate uridylyltransferase (irreversible) (EC 2.7.7.9), encoded by WP_088708916.1 or WP_088709019.1 or WP_088710269.1.
- H2O + 2 Nicotinamide adenine dinucleotide + UDPglucose -> 3 H+ + 2 Nicotinamide adenine dinucleotide - reduced + UDP-D-glucuronate in the cytosol. UDPglucose 6-dehydrogenase (EC 1.1.1.22), encoded by WP_088706721.1.
- D-Fructose 6-phosphate + L-Glutamine -> D-Glucosamine 6-phosphate + L-Glutamate in the cytosol. Glutamine-fructose-6-phosphate transaminase (EC 2.6.1.16), encoded by WP_088707637.1.
- D-Glucosamine 1-phosphate <-> D-Glucosamine 6-phosphate in the cytosol. Phosphoglucosamine mutase (EC 5.4.2.10), encoded by WP_088705870.1.
- D-Glutamate <-> L-Glutamate in the cytosol. Glutamate racemase (EC 5.1.1.3), encoded by WP_088706587.1.
- H2O + 1D-myo-Inositol 1-phosphate -> Myo-Inositol + Phosphate in the cytosol. Myo-inositol 1-phosphatase (EC 3.1.3.25), encoded by WP_088708568.1.
- Acetyl-CoA + Undecaprenyl diphosphate galactose-rhamnose-mannose-abequose -> Coenzyme A + Undecaprenyl diphosphate galactose-rhamnose-mannose-abequose-acetyl in the cytosol. O-antigen Acetyl-Transferase, no gene assigned.
- H2O + Undecaprenyl diphosphate -> H+ + Phosphate + Undecaprenyl phosphate in the cytosol. Undecaprenyl-diphosphatase, encoded by WP_088707766.1.
- Undecaprenyl phosphate + Uridine 5''-diphospho-{beta}-4-deoxy-4-amino-L-arabinose -> Undecaprenyl phosphate-4-amino-4-deoxy-L-arabinose + UDP in the cytosol. Undecaprenyl phosphate 4-amino-4-deoxy L-arabinose synthase, encoded by WP_088706073.1 or WP_088708817.1.
- GDP-D-mannose + H2O -> GMP + 2 H+ + D-Mannose 1-phosphate in the cytosol. GDP-mannose phyrophosphatase (EC 3.6.1.21), no gene assigned.
- GDP + H+ + D-Mannose 1-phosphate -> GDP-D-mannose + Phosphate in the cytosol. Mannose-1-phosphate guanylyltransferase (GDP) (EC 2.7.7.22), encoded by WP_088706869.1 or WP_088708822.1.

Genes: WP_088709003.1, WP_088706450.1, WP_088708491.1, WP_088708934.1, WP_088709134.1, WP_088709389.1, WP_088709573.1, WP_088709786.1, WP_088706200.1, WP_088709632.1, WP_088706343.1, WP_088706648.1, WP_088707537.1, WP_088709091.1, WP_088706448.1, WP_088705939.1, WP_088706187.1, WP_088706888.1, WP_088707037.1, WP_088708753.1, WP_088708859.1, WP_088710016.1, WP_088710168.1, WP_088707639.1, WP_088708164.1, WP_088706866.1, WP_088706870.1, WP_088710287.1, WP_088708916.1, WP_088709019.1, WP_088710269.1, WP_088707637.1, WP_088706587.1, WP_088706869.1, WP_088708822.1, WP_088708568.1, WP_088707600.1, WP_088705870.1, WP_088706867.1, WP_088708162.1, WP_088706868.1, WP_088706865.1, WP_088706871.1, WP_088708160.1, WP_088708163.1, WP_088708175.1, WP_088710288.1, WP_088707598.1, WP_088706925.1, WP_088707602.1, WP_088709757.1, WP_088709758.1, WP_088706617.1, WP_088707766.1, WP_088706721.1, WP_088707599.1, WP_088706073.1, WP_088708817.1